# Thiamine metabolism - Microbacterium foliorum
KEGG pathway mfol00730
Organism: Microbacterium foliorum (Prokaryotes > Bacteria > Actinomycetota > Microbacterium)
Derived from the reference map by orthology, which does not show that the pathway is active here.
Class: Metabolism > Metabolism of cofactors and vitamins

Thiamine salvage pathway, HMP/HET => TMP (module M00899, complete in this genome):
(1) 5-(2-Hydroxyethyl)-4-methylthiazole => 4-Methyl-5-(2-phosphooxyethyl)thiazole. ATP + 5-(2-Hydroxyethyl)-4-methylthiazole <=> ADP + 4-Methyl-5-(2-phosphooxyethyl)thiazole (R04448, EC 2.7.1.50). Catalysed by hydroxyethylthiazole kinase: DXT68_11010.
(2) New starting compound: 4-Amino-5-hydroxymethyl-2-methylpyrimidine => 4-Amino-2-methyl-5-(phosphooxymethyl)pyrimidine. ATP + 4-Amino-5-hydroxymethyl-2-methylpyrimidine <=> ADP + 4-Amino-2-methyl-5-(phosphooxymethyl)pyrimidine (R03471, EC 2.7.1.49). Catalysed by hydroxymethylpyrimidine kinase / phosphomethylpyrimidine kinase / thiamine-phosphate diphosphorylase: DXT68_11005.
(3) 4-Amino-2-methyl-5-(phosphooxymethyl)pyrimidine => 4-Amino-5-hydroxymethyl-2-methylpyrimidine diphosphate. ATP + 4-Amino-2-methyl-5-(phosphooxymethyl)pyrimidine <=> ADP + 4-Amino-5-hydroxymethyl-2-methylpyrimidine diphosphate (R04509, EC 2.7.4.7). Catalysed by hydroxymethylpyrimidine kinase / phosphomethylpyrimidine kinase / thiamine-phosphate diphosphorylase: DXT68_11005.
(4) 4-Amino-5-hydroxymethyl-2-methylpyrimidine diphosphate + 4-Methyl-5-(2-phosphooxyethyl)thiazole => Thiamin monophosphate. 4-Amino-5-hydroxymethyl-2-methylpyrimidine diphosphate + 4-Methyl-5-(2-phosphooxyethyl)thiazole <=> Diphosphate + Thiamin monophosphate (R03223, EC 2.5.1.3). Catalysed by hydroxymethylpyrimidine kinase / phosphomethylpyrimidine kinase / thiamine-phosphate diphosphorylase: DXT68_11005.

Further reactions:
  4-Amino-5-hydroxymethyl-2-methylpyrimidine diphosphate + 2-(2-Carboxy-4-methylthiazol-5-yl)ethyl phosphate => Thiamin monophosphate. 4-Amino-5-hydroxymethyl-2-methylpyrimidine diphosphate + 2-(2-Carboxy-4-methylthiazol-5-yl)ethyl phosphate <=> Thiamin monophosphate + Diphosphate + CO2 (R10712, EC 2.5.1.3). Catalysed by hydroxymethylpyrimidine kinase / phosphomethylpyrimidine kinase / thiamine-phosphate diphosphorylase: DXT68_11005.
  Thiamin monophosphate => Thiamin diphosphate. ATP + Thiamin monophosphate <=> ADP + Thiamin diphosphate (R00617, EC 2.7.4.16). Catalysed by thiamine-monophosphate kinase: thiL (DXT68_07445).
  Thiamin monophosphate => Thiamine. Thiamin monophosphate + H2O <=> Thiamine + Orthophosphate (R02135, EC 3.1.3.100). Catalysed by ribosome biogenesis GTPase / thiamine phosphate phosphatase: rsgA (DXT68_06275).
  Thiamin diphosphate => Thiamin monophosphate. Thiamin diphosphate + H2O <=> Thiamin monophosphate + Orthophosphate (R00615, EC 3.6.1.-). Catalysed by ribosome biogenesis GTPase / thiamine phosphate phosphatase: rsgA.
  Thiamin diphosphate => Thiamin triphosphate. Thiamin diphosphate + ADP <=> Thiamin triphosphate + AMP (R11319, EC 2.7.4.3). Catalysed by adenylate kinase: DXT68_13130.
  D-Glyceraldehyde 3-phosphate + Pyruvate => 1-Deoxy-D-xylulose 5-phosphate. Pyruvate + D-Glyceraldehyde 3-phosphate <=> 1-Deoxy-D-xylulose 5-phosphate + CO2 (R05636, EC 2.2.1.7). Catalysed by 1-deoxy-D-xylulose-5-phosphate synthase: dxs (DXT68_08800).
  [Enzyme]-cysteine + L-Cysteine => [Enzyme]-S-sulfanylcysteine. [Enzyme]-cysteine + L-Cysteine <=> [Enzyme]-S-sulfanylcysteine + L-Alanine (R07460, EC 2.8.1.7). Catalysed by cysteine desulfurase: DXT68_05570, DXT68_07740.

Modules complete in this genome:
  Thiamine salvage pathway, HMP/HET => TMP (M00899)
